A KEGG organism pathway
Organism: Haliaeetus albicilla (white-tailed eagle) (Eukaryotes > Animals > Birds > Accipitriformes)
Projected from a reference pathway through KEGG orthologs, so not all of it need apply to this organism.

Genes
DDX46 (104310654): probable ATP-dependent RNA helicase DDX46 [K12811; EC 5.6.2.7]
DHX38 (104315890): pre-mRNA-splicing factor ATP-dependent RNA helicase PRP16 [K12815; EC 5.6.2.6]
CDC40 (104325480): pre-mRNA-processing factor 17 [K12816]
PRPF18 (104313989): pre-mRNA-splicing factor 18 [K12817]
DHX8 (104312434): ATP-dependent RNA helicase DHX8 [K12818; EC 5.6.2.6]
SLU7 (104324174): pre-mRNA-splicing factor SLU7 isoform X1 [K12819]
DHX15 (104321392): putative pre-mRNA-splicing factor ATP-dependent RNA helicase DHX15 isoform X1 [K12820; EC 5.6.2.6]
SNRPB (104321609): LOW QUALITY PROTEIN: small nuclear ribonucleoprotein-associated protein B'-like [K11086]
SNRPD1 (104316322): small nuclear ribonucleoprotein Sm D1 [K11087]
SNRPD3 (104320756): small nuclear ribonucleoprotein Sm D3 [K11088]
SNRPE (104312316): small nuclear ribonucleoprotein E [K11097]
SNRPC (104311452): U1 small nuclear ribonucleoprotein C [K11095]
PRPF40A (104321380): pre-mRNA-processing factor 40 homolog A isoform X1 [K12821]
RBM25 (104325633): RNA-binding protein 25 isoform X1 [K12822]
DDX5 (104322068): probable ATP-dependent RNA helicase DDX5 [K12823; EC 5.6.2.7]
TCERG1 (104313138): transcription elongation regulator 1 [K12824]
SNRPA1 (104310665): U2 small nuclear ribonucleoprotein A' [K11092]
SNRPB2 (104315283): U2 small nuclear ribonucleoprotein B'' [K11094]
SF3A1 (104312954): splicing factor 3A subunit 1 [K12825]
SF3A2 (104316312): LOW QUALITY PROTEIN: splicing factor 3A subunit 2-like [K12826]
SF3A3 (104311020): splicing factor 3A subunit 3 [K12827]
SF3B1 (104310579): splicing factor 3B subunit 1 [K12828]
SF3B3 (104310724): splicing factor 3B subunit 3 [K12830]
SF3B4 (104310509): splicing factor 3B subunit 4 [K12831]
SF3B6 (104312056): splicing factor 3B subunit 6 [K12833]
PHF5A (104313491): PHD finger-like domain-containing protein 5A [K12834]
DDX42 (104325942): ATP-dependent RNA helicase DDX42 isoform X1 [K12835; EC 5.6.2.7]
U2AF1 (104313482): splicing factor U2AF 35 kDa subunit isoform X1 [K12836]
PUF60 (104321160): poly(U)-binding-splicing factor PUF60 isoform X1 [K12838]
SMNDC1 (104314313): survival of motor neuron-related-splicing factor 30 [K12839]
RBM17 (104311404): splicing factor 45 [K12840]
CHERP (104310877): calcium homeostasis endoplasmic reticulum protein isoform X1 [K12841]
RP9 (104323559): retinitis pigmentosa 9 protein [K19604]
LSM3 (104315958): U6 snRNA-associated Sm-like protein LSm3 [K12622]
LSM4 (104324001): U6 snRNA-associated Sm-like protein LSm4 [K12623]
LSM5 (104312306): U6 snRNA-associated Sm-like protein LSm5 [K12624]
104316233: LOW QUALITY PROTEIN: U6 snRNA-associated Sm-like protein LSm5 [K12624]
LSM6 (104317447): U6 snRNA-associated Sm-like protein LSm6 isoform X1 [K12625]
LSM7 (104320034): LOW QUALITY PROTEIN: U6 snRNA-associated Sm-like protein LSm7 [K12626]
LSM8 (104312609): LSM8 homolog, U6 small nuclear RNA associated [K12627]
PRPF3 (104311715): U4/U6 small nuclear ribonucleoprotein Prp3 [K12843]
PRPF4 (104324689): U4/U6 small nuclear ribonucleoprotein Prp4 [K12662]
PPIH (104325136): peptidyl-prolyl cis-trans isomerase H [K09567; EC 5.2.1.8]
SNU13 (104312774): NHP2-like protein 1 [K12845]
ZMAT2 (104322490): zinc finger matrin-type protein 2 [K12848]
PRPF38A (104325390): pre-mRNA-splicing factor 38A [K12849]
PRPF38B (104311830): pre-mRNA-splicing factor 38B [K12850]
EFTUD2 (104314852): 116 kDa U5 small nuclear ribonucleoprotein component [K12852]
SNRNP200 (104317220): LOW QUALITY PROTEIN: U5 small nuclear ribonucleoprotein 200 kDa helicase [K12854; EC 5.6.2.6]
PRPF6 (104323802): pre-mRNA-processing factor 6 [K12855]
PRPF8 (104324548): pre-mRNA-processing-splicing factor 8 [K12856]
SNRNP40 (104318512): U5 small nuclear ribonucleoprotein 40 kDa protein [K12857]
DDX23 (104318051): LOW QUALITY PROTEIN: probable ATP-dependent RNA helicase DDX23 [K12858; EC 5.6.2.7]
TXNL4A (104312221): thioredoxin-like protein 4A [K12859]
PRPF19 (104322073): pre-mRNA-processing factor 19 [K10599; EC 2.3.2.27]
CDC5L (104324133): cell division cycle 5-like protein isoform X1 [K12860]
BCAS2 (104312227): pre-mRNA-splicing factor SPF27 [K12861]
PLRG1 (104310787): pleiotropic regulator 1 [K12862]
CWC15 (104316670): LOW QUALITY PROTEIN: spliceosome-associated protein CWC15 homolog [K12863]
CTNNBL1 (104325678): beta-catenin-like protein 1 [K12864]
HSPA8 (104319819): heat shock 70 kDa protein 6 [K03283]
WBP11 (104319278): WW domain-binding protein 11 [K12866]
SNW1 (104325158): SNW domain-containing protein 1 [K06063]
SYF2 (104319392): pre-mRNA-splicing factor SYF2 [K12868]
CRNKL1 (104316506): crooked neck-like protein 1 [K12869]
ISY1 (104312287): pre-mRNA-splicing factor ISY1 homolog [K12870]
PPIE (104325775): peptidyl-prolyl cis-trans isomerase E isoform X1 [K09564; EC 5.2.1.8]
CCDC12 (104324157): coiled-coil domain-containing protein 12 isoform X1 [K12871]
RBM22 (104316952): pre-mRNA-splicing factor RBM22 [K12872]
BUD31 (104312455): protein BUD31 homolog isoform X1 [K12873]
AQR (104313367): LOW QUALITY PROTEIN: intron-binding protein aquarius-like [K12874]
EIF4A3 (104311279): eukaryotic initiation factor 4A-III [K13025; EC 5.6.2.7]
MAGOH (104321524): protein mago nashi homolog [K12877]
THOC1 (104310622): THO complex subunit 1 [K12878]
THOC2 (104325104): THO complex subunit 2 [K12879]
THOC3 (104318049): THO complex subunit 3 [K12880]
ALYREF (104312190): THO complex subunit 4 [K12881]
NCBP1 (104323725): nuclear cap-binding protein subunit 1 [K12882]
NCBP2 (104313426): nuclear cap-binding protein subunit 2 [K12883]
HNRNPA3 (104323590): heterogeneous nuclear ribonucleoprotein A3 [K12741]
RBMX (104312931): RNA-binding motif protein, X chromosome isoform X1 [K12885]
HNRNPK (104316930): heterogeneous nuclear ribonucleoprotein K isoform X1 [K12886]
HNRNPM (104311180): heterogeneous nuclear ribonucleoprotein M isoform X1 [K12887]
HNRNPU (104325440): heterogeneous nuclear ribonucleoprotein U [K12888]
SRSF3 (104318092): serine/arginine-rich splicing factor 3 [K12892]
SRSF5 (104312390): serine/arginine-rich splicing factor 5 [K12893]
SRSF4 (104312428): serine/arginine-rich splicing factor 4 isoform X1 [K12893]
SRSF6 (104318259): LOW QUALITY PROTEIN: serine/arginine-rich splicing factor 6-like [K12893]
104311301: serine/arginine-rich splicing factor 5-like [K12893]
SRSF7 (104319230): serine/arginine-rich splicing factor 7 [K12896]
TRA2B (104321854): transformer-2 protein homolog beta isoform X1 [K12897]
104322804: transformer-2 protein homolog alpha-like [K12897]
SRSF10 (104312521): serine/arginine-rich splicing factor 10 isoform X1 [K12900]

Name of this pathway: Spliceosome - Haliaeetus albicilla (white-tailed eagle)
KEGG pathway hald03040
Class: Genetic Information Processing > Transcription

After transcription, eukaryotic mRNA precursors contain protein-coding exons and noncoding introns. In the following splicing, introns are excised and exons are joined by a macromolecular complex, the spliceosome. The standard spliceosome is made up of five small nuclear ribonucleoproteins (snRNPs), U1, U2, U4, U5, and U6 snRNPs, and several spliceosome-associated proteins (SAPs). Spliceosomes are not a simple stable complex, but a dynamic family of particles that assemble on the mRNA precursor and help fold it into a conformation that allows transesterification to proceed. Various spliceosome forms (e.g. A-, B- and C-complexes) have been identified.
